MapMan bin: Vesicle trafficking > post-Golgi trafficking > vesicle tethering > TRAPP-III-complex-specific components > component TRAPPC8/TRS85
Species: Anthoceros agrestis
Database: MapMan bin assignment (PLAZA 5.0)
Identifier: 22.3.4.7.1
Parent bin: Vesicle trafficking > post-Golgi trafficking > vesicle tethering > TRAPP-III-complex-specific components

Genes assigned to this bin (1):
- AagrBONN_evm.TU.Sc2ySwM_228.1566
